Oxidative Phosphorylation in Synechocystis sp. PCC 6803
Subsystem of KBase model GCF_000009725.1, a genome-scale metabolic model of Synechocystis sp. PCC 6803. It holds 14 reactions and 20 genes.
The model file names no subsystems; reactions are grouped by the subsystem or pathway that their identifiers have in BiGG, VMH, KEGG or MetaCyc, so a group may be only a fragment of its pathway.

- NADPH + H+ + Ubiquinone-8 => NADP + Ubiquinol-8 in the cytosol. quinone reductase (EC 1.6.5.2, 1.6.99.6), encoded by SGL_RS10730 and SGL_RS16990 and SGL_RS10735 and SGL_RS08920 and SGL_RS01280 and SGL_RS10725 and SGL_RS16995.
- 2 H+ [cytosol] + H2 [cytosol] + Ubiquinone-8 [cytosol] => 2 H+ [extracellular space] + Ubiquinol-8 [cytosol]. hydrogenase (ubiquinone-8: 2 protons) (EC 1.18.99.1), encoded by SGL_RS05010.
- FADH2 + Ubiquinone-8 => FAD + H+ + Ubiquinol-8 in the cytosol. succinate dehyrdogenase, encoded by SGL_RS06730 and SGL_RS15205 and SGL_RS08045.
- NADH + H+ + 2-Demethylmenaquinone 8 => NAD + 2-Demethylmenaquinol 8 in the cytosol. quinone reductase (EC 1.6.5.2, 1.6.5.3), encoded by SGL_RS17540 and SGL_RS08115 and SGL_RS08135.
- NADH [cytosol] + 3.8 H+ [cytosol] + 2-Demethylmenaquinone 8 [cytosol] <=> NAD [cytosol] + 2.8 H+ [extracellular space] + 2-Demethylmenaquinol 8 [cytosol]. NADH dehydrogenase (demethylmenaquinone-8 & 2.8 protons) (EC 1.6.5.3), encoded by SGL_RS10730 and SGL_RS16990 and SGL_RS10735 and SGL_RS08920 and SGL_RS01280 and SGL_RS10725 and SGL_RS16995.
- NADH [cytosol] + NADP [cytosol] + 2 H+ [extracellular space] <=> NAD [cytosol] + NADPH [cytosol] + 2 H+ [cytosol]. NAD(P) transhydrogenase (EC 1.6.1.1), encoded by SGL_RS06840 and SGL_RS06815.
- NADPH + H+ + 2-Demethylmenaquinone 8 => NADP + 2-Demethylmenaquinol 8 in the cytosol. quinone reductase (EC 1.6.5.2, 1.6.99.6), encoded by SGL_RS10730 and SGL_RS16990 and SGL_RS10735 and SGL_RS08920 and SGL_RS01280 and SGL_RS10725 and SGL_RS16995.
- 2 H+ [cytosol] + Nitrate [cytosol] + Ubiquinol-8 [cytosol] => H2O [cytosol] + 2 H+ [extracellular space] + Nitrite [cytosol] + Ubiquinone-8 [cytosol]. Nitrate reductase (Ubiquinol-8) (EC 1.7.99.4), encoded by SGL_RS06575.
- 2 H+ [cytosol] + Nitrate [cytosol] + Menaquinol 8 [cytosol] <=> H2O [cytosol] + 2 H+ [extracellular space] + Nitrite [cytosol] + Menaquinone 8 [cytosol]. Nitrate reductase (Menaquinol-8), encoded by SGL_RS06575.
- NADH + H+ + Menaquinone 8 => NAD + Menaquinol 8 in the cytosol. NADH dehydrogenase (menaquinone-8 & 0 protons) (EC 1.6.5.3), encoded by SGL_RS17540 and SGL_RS08115 and SGL_RS08135.
- 0.5 O2 [cytosol] + 2 H+ [cytosol] + Menaquinol 8 [cytosol] => H2O [cytosol] + 2 H+ [extracellular space] + Menaquinone 8 [cytosol]. cytochrome oxidase bd (menaquinol-8: 2 protons), encoded by SGL_RS05010 or SGL_RS05015 or SGL_RS14620.
- NADH [cytosol] + 3 H+ [cytosol] + Menaquinone 8 [cytosol] => NAD [cytosol] + 2 H+ [extracellular space] + Menaquinol 8 [cytosol]. NADH dehydrogenase (menaquinone-8 & 2 protons) (EC 1.6.5.3), encoded by SGL_RS10730 and SGL_RS16990 and SGL_RS10735 and SGL_RS08920 and SGL_RS01280 and SGL_RS10725 and SGL_RS16995.
- NADPH + H+ + Menaquinone 8 => NADP + Menaquinol 8 in the cytosol. NADPH Quinone Reductase (Menaquinone-8) (EC 1.6.99.6), encoded by SGL_RS10730 and SGL_RS16990 and SGL_RS10735 and SGL_RS08920 and SGL_RS01280 and SGL_RS10725 and SGL_RS16995.
- Glycerol-3-phosphate + Menaquinone 8 => Glycerone-phosphate + Menaquinol 8 in the cytosol. glycerol-3-phosphate dehydrogenase (menaquinone-8) (EC 1.1.99.5), encoded by SGL_RS11080.

Genes: SGL_RS10730, SGL_RS16990, SGL_RS10735, SGL_RS08920, SGL_RS01280, SGL_RS10725, SGL_RS16995, SGL_RS05010, SGL_RS06730, SGL_RS15205, SGL_RS08045, SGL_RS17540, SGL_RS08115, SGL_RS08135, SGL_RS06840, SGL_RS06815, SGL_RS11080, SGL_RS06575, SGL_RS05015, SGL_RS14620